Organism: Nitrosomonas cryotolerans ATCC 49181. Proteins placed by automatic annotation (unreviewed entries).

Sub-pathway: acetyl-CoA from acetate
Step 1 of 2: acetate kinase (EC 2.7.2.1). Genes: ackA (SAMN02743940_0560, A0A1N6G5I3)
  acetate + ATP = acetyl phosphate + ADP [RHEA:11352]

Not placed at a step:
Other members. Genes: SAMN02743940_0559 (A0A1N6G5G4)

Pathway: acetyl-CoA biosynthesis (metabolic intermediate biosynthesis) in Nitrosomonas cryotolerans ATCC 49181.
